A KEGG organism pathway
Organism: Cellulomonas chengniuliangii (Prokaryotes > Bacteria > Actinomycetota > Cellulomonas)
Projected from a reference pathway through KEGG orthologs, so not all of it need apply to this organism.

## Genes
  NP064_01265: tRNA-Met [K14230]
  NP064_06140: tRNA-Ile [K14230]
  NP064_12875: tRNA-Met [K14230]
  NP064_13835: tRNA-Met [K14230]
  dnaK (NP064_15425): molecular chaperone DnaK [K04043]
  groL (NP064_03060): chaperonin GroEL [K04077; EC 5.6.1.7]

The pathway described above: Integrated stress response (ISR) signaling pathway - Cellulomonas chengniuliangii
KEGG pathway cche04156
Class: Cellular Processes > Cell growth and death
